Lysine degradation in Marinobacter mangrovi
Subsystem of 2803918.3 (emmamglass/ProbioticsAndWomensHealth), a genome-scale metabolic model of Marinobacter mangrovi. It holds 6 reactions and 8 genes.
The model file names no subsystems; reactions are grouped by the subsystem or pathway that their identifiers have in BiGG, VMH, KEGG or MetaCyc, so a group may be only a fragment of its pathway.
Gene identifiers with a prefix, such as mpq:ABA45_01840, appear to be sequence matches in KEGG and can belong to other species.

1. glutarate-semialdehyde:NAD+ oxidoreductase, EC 1.2.1.20
   5-Oxopentanoate + H2O + NAD <=> Glutarate + NADH + 2 H+  (cytosol)
   Genes: mpq:ABA45_01840 or mari:ACP86_07545

2. L-Lysine 2,3-aminomutase, EC 5.4.3.2
   L-Lysine <=> L-beta-Lysine  (cytosol)
   Genes: drc:G0Q07_07045 or tgr:Tgr7_1231

3. L-lysine 6-monooxygenase (NADPH), EC 1.14.13.59
   NADPH + O2 + L-Lysine => N6-Hydroxy-L-lysine + H2O + NADP  (cytosol)
   Genes: krh:KRH_10960 or opo:DSM2777_22150

4. 2,5-Diaminohexanoate:NAD+ oxidoreductase (deaminating), EC 1.4.1.12
   2,5-Diaminohexanoate + H2O + NAD <=> 2-Amino-5-oxohexanoate + NADH + NH3 + H+  (cytosol)
   Genes: mdu:MDUV_00200

5. 2,5-Diaminohexanoate:NADP+ oxidoreductase (deaminating), EC 1.4.1.12
   H2O + NADP + 2,5-Diaminohexanoate <=> NADPH + NH3 + H+ + 2-Amino-5-oxohexanoate  (cytosol)
   Genes: mdu:MDUV_00200

6. 4-Trimethylammoniobutanoate,2-oxoglutarate:oxygen oxidoreductase (3-hydroxylating), EC 1.14.11.1
   gamma-butyrobetaine + O2 + 2-Oxoglutarate => D-Carnitine + CO2 + Succinate  (cytosol)
   Genes: kal:KALB_3391

Genes: mpq:ABA45_01840, mari:ACP86_07545, drc:G0Q07_07045, tgr:Tgr7_1231, krh:KRH_10960, opo:DSM2777_22150, mdu:MDUV_00200, kal:KALB_3391